Pathway: Lipoic acid metabolism - Flavobacterium album
KEGG pathway falb00785
Organism: Flavobacterium album (Prokaryotes > Bacteria > Bacteroidota > Flavobacterium)
The steps and any description are KEGG's general ones. This genome's genes are matched to them by orthology.
Class: Metabolism > Metabolism of cofactors and vitamins

## Pyruvate oxidation, pyruvate => acetyl-CoA (module M00307, complete in this genome)
1. Pyruvate + Thiamin diphosphate => 2-(alpha-Hydroxyethyl)thiamine diphosphate. Pyruvate + Thiamin diphosphate <=> 2-(alpha-Hydroxyethyl)thiamine diphosphate + CO2 (R00014, EC 1.2.4.1). Catalysed by pyruvate dehydrogenase E1 component subunit alpha: pdhA (HYN59_01600); pyruvate dehydrogenase E1 component subunit beta: HYN59_07555.
2. 2-(alpha-Hydroxyethyl)thiamine diphosphate + Enzyme N6-(lipoyl)lysine <=> [Dihydrolipoyllysine-residue acetyltransferase] S-acetyldihydrolipoyllysine + Thiamin diphosphate (R03270, EC 1.2.4.1). Catalysed by pyruvate dehydrogenase E1 component subunit alpha: pdhA; pyruvate dehydrogenase E1 component subunit beta: HYN59_07555.
3. [Dihydrolipoyllysine-residue acetyltransferase] S-acetyldihydrolipoyllysine => Acetyl-CoA + Enzyme N6-(dihydrolipoyl)lysine. Acetyl-CoA + Enzyme N6-(dihydrolipoyl)lysine <=> CoA + [Dihydrolipoyllysine-residue acetyltransferase] S-acetyldihydrolipoyllysine (R02569, EC 2.3.1.12). Catalysed by pyruvate dehydrogenase E2 component (dihydrolipoyllysine-residue acetyltransferase): HYN59_01595.
* Alternative to steps 1-3: Pyruvate => Acetyl-CoA. Pyruvate + CoA + NAD+ <=> Acetyl-CoA + CO2 + NADH + H+ (R00209, EC 1.2.1.104). Catalysed by pyruvate dehydrogenase E1 component subunit alpha: pdhA; pyruvate dehydrogenase E1 component subunit beta: HYN59_07555; dihydrolipoyl dehydrogenase: lpdA (HYN59_13070), lpdA (HYN59_14410); pyruvate dehydrogenase E2 component (dihydrolipoyllysine-residue acetyltransferase): HYN59_01595.
4. Enzyme N6-(dihydrolipoyl)lysine <=> Enzyme N6-(lipoyl)lysine. Enzyme N6-(dihydrolipoyl)lysine + NAD+ <=> Enzyme N6-(lipoyl)lysine + NADH + H+ (R07618, EC 1.8.1.4). Catalysed by dihydrolipoyl dehydrogenase: lpdA.

## Lipoic acid biosynthesis, plants and bacteria, octanoyl-ACP => dihydrolipoyl-E2/H (module M00881, complete in this genome)
1. Octanoyl-[acp] => [Lipoyl-carrier protein E2]-N6-octanoyl-L-lysine. Octanoyl-[acp] + Lipoyl-carrier protein E2 <=> [Lipoyl-carrier protein E2]-N6-octanoyl-L-lysine + Acyl-carrier protein (R12427, EC 2.3.1.181). Catalysed by lipoyl(octanoyl) transferase: HYN59_08670.
2. [Lipoyl-carrier protein E2]-N6-octanoyl-L-lysine => Enzyme N6-(dihydrolipoyl)lysine. [Lipoyl-carrier protein E2]-N6-octanoyl-L-lysine + [Fe-S] cluster scaffold protein carrying a [4Fe-4S]2+ cluster + 2 S-Adenosyl-L-methionine + 2 Reduced [2Fe-2S] ferredoxin + 8 H+ <=> Enzyme N6-(dihydrolipoyl)lysine + [Fe-S] cluster scaffold protein + 2 Hydrogen sulfide + 4 Fe2+ + 2 L-Methionine + 2 5'-Deoxyadenosine + 2 Oxidized [2Fe-2S] ferredoxin (R12423, EC 2.8.1.8). Catalysed by lipoyl synthase: lipA (HYN59_00255).
3. From the substrate of step 1: Octanoyl-[acp] => [Glycine cleavage system H]-N6-octanoyl-L-lysine. Octanoyl-[acp] + Glycine cleavage system H <=> [Glycine cleavage system H]-N6-octanoyl-L-lysine + Acyl-carrier protein (R12428, EC 2.3.1.181). Catalysed by lipoyl(octanoyl) transferase: HYN59_08670.
4. [Glycine cleavage system H]-N6-octanoyl-L-lysine => Dihydrolipoylprotein. [Glycine cleavage system H]-N6-octanoyl-L-lysine + [Fe-S] cluster scaffold protein carrying a [4Fe-4S]2+ cluster + 2 S-Adenosyl-L-methionine + 2 Reduced [2Fe-2S] ferredoxin + 8 H+ <=> Dihydrolipoylprotein + [Fe-S] cluster scaffold protein + 2 Hydrogen sulfide + 4 Fe2+ + 2 L-Methionine + 2 5'-Deoxyadenosine + 2 Oxidized [2Fe-2S] ferredoxin (R12424, EC 2.8.1.8). Catalysed by lipoyl synthase: lipA.

## Glycine cleavage system (module M00621, complete in this genome)
1. Glycine + Lipoylprotein <=> [Protein]-S8-aminomethyldihydrolipoyllysine + CO2 (R03425, EC 1.4.4.2). Catalysed by glycine cleavage system P protein (glycine dehydrogenase): gcvP (HYN59_01500).
2. [Protein]-S8-aminomethyldihydrolipoyllysine + Tetrahydrofolate <=> Dihydrolipoylprotein + 5,10-Methylenetetrahydrofolate + Ammonia (R04125, EC 2.1.2.10). Catalysed by glycine cleavage system T protein (aminomethyltransferase): gcvT (HYN59_10160).
3. Dihydrolipoylprotein <=> Lipoylprotein. Dihydrolipoylprotein + NAD+ <=> Lipoylprotein + NADH + H+ (R03815, EC 1.8.1.4). Catalysed by dihydrolipoyl dehydrogenase: lpdA.
4. From the substrate of step 2: Glycine + Tetrahydrofolate => Ammonia + 5,10-Methylenetetrahydrofolate. Glycine + Tetrahydrofolate + NAD+ <=> 5,10-Methylenetetrahydrofolate + Ammonia + CO2 + NADH + H+ (R01221, EC 1.4.1.27). Catalysed by glycine cleavage system P protein (glycine dehydrogenase): gcvP; dihydrolipoyl dehydrogenase: lpdA; glycine cleavage system T protein (aminomethyltransferase): gcvT; glycine cleavage system H protein: gcvH (HYN59_02070).

## Further reactions
* 2-Oxoglutarate + Thiamin diphosphate => 3-Carboxy-1-hydroxypropyl-ThPP. 2-Oxoglutarate + Thiamin diphosphate <=> 3-Carboxy-1-hydroxypropyl-ThPP + CO2 (R00621, EC 1.2.4.2). Catalysed by 2-oxoglutarate dehydrogenase E1 component: HYN59_02860.
* 3-Carboxy-1-hydroxypropyl-ThPP + Enzyme N6-(lipoyl)lysine <=> [Dihydrolipoyllysine-residue succinyltransferase] S-succinyldihydrolipoyllysine + Thiamin diphosphate (R03316, EC 1.2.4.2). Catalysed by 2-oxoglutarate dehydrogenase E1 component: HYN59_02860.
* Links Thiamin diphosphate + 3-Methyl-2-oxobutanoic acid and 2-Methyl-1-hydroxypropyl-ThPP. 3-Methyl-2-oxobutanoic acid + Thiamin diphosphate <=> 2-Methyl-1-hydroxypropyl-ThPP + CO2 (R07599, EC 1.2.4.4). Catalysed by 2-oxoisovalerate dehydrogenase E1 component: HYN59_13520.
* Links 2-Methyl-1-hydroxypropyl-ThPP + Enzyme N6-(lipoyl)lysine and Thiamin diphosphate + [Dihydrolipoyllysine-residue (2-methylpropanoyl)transferase] S-(2-methylpropanoyl)dihydrolipoyllysine. 2-Methyl-1-hydroxypropyl-ThPP + Enzyme N6-(lipoyl)lysine <=> [Dihydrolipoyllysine-residue (2-methylpropanoyl)transferase] S-(2-methylpropanoyl)dihydrolipoyllysine + Thiamin diphosphate (R07600, EC 1.2.4.4). Catalysed by 2-oxoisovalerate dehydrogenase E1 component: HYN59_13520.
* Links Thiamin diphosphate + 4-Methyl-2-oxopentanoate and 3-Methyl-1-hydroxybutyl-ThPP. 4-Methyl-2-oxopentanoate + Thiamin diphosphate <=> 3-Methyl-1-hydroxybutyl-ThPP + CO2 (R07601, EC 1.2.4.4). Catalysed by 2-oxoisovalerate dehydrogenase E1 component: HYN59_13520.
* Links 3-Methyl-1-hydroxybutyl-ThPP + Enzyme N6-(lipoyl)lysine and Thiamin diphosphate + [Dihydrolipoyllysine-residue (2-methylpropanoyl)transferase] S-(3-methylbutanoyl)dihydrolipoyllysine. 3-Methyl-1-hydroxybutyl-ThPP + Enzyme N6-(lipoyl)lysine <=> [Dihydrolipoyllysine-residue (2-methylpropanoyl)transferase] S-(3-methylbutanoyl)dihydrolipoyllysine + Thiamin diphosphate (R07602, EC 1.2.4.4). Catalysed by 2-oxoisovalerate dehydrogenase E1 component: HYN59_13520.
* Links Thiamin diphosphate + (S)-3-Methyl-2-oxopentanoic acid and 2-Methyl-1-hydroxybutyl-ThPP. (S)-3-Methyl-2-oxopentanoic acid + Thiamin diphosphate <=> 2-Methyl-1-hydroxybutyl-ThPP + CO2 (R07603, EC 1.2.4.4). Catalysed by 2-oxoisovalerate dehydrogenase E1 component: HYN59_13520.
* Links 2-Methyl-1-hydroxybutyl-ThPP + Enzyme N6-(lipoyl)lysine and Thiamin diphosphate + [Dihydrolipoyllysine-residue (2-methylpropanoyl)transferase] S-(2-methylbutanoyl)dihydrolipoyllysine. 2-Methyl-1-hydroxybutyl-ThPP + Enzyme N6-(lipoyl)lysine <=> [Dihydrolipoyllysine-residue (2-methylpropanoyl)transferase] S-(2-methylbutanoyl)dihydrolipoyllysine + Thiamin diphosphate (R07604, EC 1.2.4.4). Catalysed by 2-oxoisovalerate dehydrogenase E1 component: HYN59_13520.
* [Dihydrolipoyllysine-residue succinyltransferase] S-glutaryldihydrolipoyllysine => Enzyme N6-(dihydrolipoyl)lysine + Glutaryl-CoA. Glutaryl-CoA + Enzyme N6-(dihydrolipoyl)lysine <=> CoA + [Dihydrolipoyllysine-residue succinyltransferase] S-glutaryldihydrolipoyllysine (R02571, EC 2.3.1.61). Catalysed by 2-oxoglutarate dehydrogenase E2 component (dihydrolipoamide succinyltransferase): HYN59_02855, HYN59_09430.
* [Dihydrolipoyllysine-residue succinyltransferase] S-succinyldihydrolipoyllysine => Succinyl-CoA + Enzyme N6-(dihydrolipoyl)lysine. Succinyl-CoA + Enzyme N6-(dihydrolipoyl)lysine <=> CoA + [Dihydrolipoyllysine-residue succinyltransferase] S-succinyldihydrolipoyllysine (R02570, EC 2.3.1.61). Catalysed by 2-oxoglutarate dehydrogenase E2 component (dihydrolipoamide succinyltransferase): HYN59_02855, HYN59_09430.

## Modules complete in this genome
* Glycine cleavage system (M00621)
* Pyruvate oxidation, pyruvate => acetyl-CoA (M00307)
* Lipoic acid biosynthesis, plants and bacteria, octanoyl-ACP => dihydrolipoyl-E2/H (M00881)
